Glycerophospholipid metabolism in Lelliottia amnigena (part 1 of 2)
Subsystem of Lelliottia_amnigena_S47_bc47_testmultiplegenomes (TheMEMOLab/SalmonMicrobialGenomeAtlas_SMGA), a genome-scale metabolic model of Lelliottia amnigena. It holds 161 reactions and 36 genes.

1. diacylglycerol kinase (n-C12:0) (DAGK120)
   1,2-Diacyl-sn-glycerol (didodecanoyl, n-C12:0) + ATP → ADP + H+ + 1,2-didodecanoyl-sn-glycerol 3-phosphate  (cytosol)
   Genes: Lelliottia_amnigena_S47_bc47__testmultiplegenomes.RAST.CDS.3569

2. CDP-diacylglycerol synthetase (n-C12:0) (DASYN120), EC 2.7.7.41
   CTP + H+ + 1,2-didodecanoyl-sn-glycerol 3-phosphate → CDP-1,2-didodecanoylglycerol + Diphosphate  (cytosol)
   Genes: Lelliottia_amnigena_S47_bc47__testmultiplegenomes.RAST.CDS.3013 or Lelliottia_amnigena_S47_bc47__testmultiplegenomes.RAST.CDS.3012

3. CDP-Diacylglycerol pyrophostatase (n-C12:0) (CDAPPA120), EC 3.6.1.26
   CDP-1,2-didodecanoylglycerol + H2O → CMP + 2 H+ + 1,2-didodecanoyl-sn-glycerol 3-phosphate  (cytosol)
   Genes: Lelliottia_amnigena_S47_bc47__testmultiplegenomes.RAST.CDS.4014

4. Phosphatidylglycerol synthase (n-C12:0) (PGSA120), EC 2.7.8.5
   CDP-1,2-didodecanoylglycerol + Glycerol 3-phosphate → CMP + H+ + Phosphatidylglycerophosphate (didodecanoyl, n-C12:0)  (cytosol)
   Genes: Lelliottia_amnigena_S47_bc47__testmultiplegenomes.RAST.CDS.754

5. phosphatidylglycerol phosphate phosphatase (n-C14:0) (PGPP120), EC 3.1.3.27
   H2O + Phosphatidylglycerophosphate (didodecanoyl, n-C12:0) → Phosphatidylglycerol (didodecanoyl, n-C12:0) + phosphate  (cytosol)
   Genes: Lelliottia_amnigena_S47_bc47__testmultiplegenomes.RAST.CDS.1121

6. Phosphatidylserine syntase (n-C12:0) (PSSA120), EC 2.7.8.8
   CDP-1,2-didodecanoylglycerol + L-serine → CMP + H+ + phosphatidylserine (didodecanoyl, n-C12:0)  (cytosol)
   Genes: Lelliottia_amnigena_S47_bc47__testmultiplegenomes.RAST.CDS.70

7. Phosphatidylserine decarboxylase (n-C12:0) (PSD120), EC 4.1.1.65
   H+ + phosphatidylserine (didodecanoyl, n-C12:0) → CO2 + phosphatidylethanolamine (didodecanoyl, n-C12:0)  (cytosol)
   Genes: Lelliottia_amnigena_S47_bc47__testmultiplegenomes.RAST.CDS.3456

8. diacylglycerol kinase (n-C14:0) (DAGK140)
   1,2-Diacyl-sn-glycerol (ditetradecanoyl, n-C14:0) + ATP → ADP + H+ + 1,2-ditetradecanoyl-sn-glycerol 3-phosphate  (cytosol)
   Genes: Lelliottia_amnigena_S47_bc47__testmultiplegenomes.RAST.CDS.3569

9. CDP-diacylglycerol synthetase (n-C14:0) (DASYN140), EC 2.7.7.41
   CTP + H+ + 1,2-ditetradecanoyl-sn-glycerol 3-phosphate → CDP-1,2-ditetradecanoylglycerol + Diphosphate  (cytosol)
   Genes: Lelliottia_amnigena_S47_bc47__testmultiplegenomes.RAST.CDS.3012 or Lelliottia_amnigena_S47_bc47__testmultiplegenomes.RAST.CDS.3013

10. CDP-Diacylglycerol pyrophostatase (n-C14:0) (CDAPPA140), EC 3.6.1.26
   CDP-1,2-ditetradecanoylglycerol + H2O → CMP + 2 H+ + 1,2-ditetradecanoyl-sn-glycerol 3-phosphate  (cytosol)
   Genes: Lelliottia_amnigena_S47_bc47__testmultiplegenomes.RAST.CDS.4014

11. Phosphatidylglycerol synthase (n-C14:0) (PGSA140)
   CDP-1,2-ditetradecanoylglycerol + Glycerol 3-phosphate → CMP + H+ + Phosphatidylglycerophosphate (ditetradecanoyl, n-C14:0)  (cytosol)
   Genes: Lelliottia_amnigena_S47_bc47__testmultiplegenomes.RAST.CDS.754

12. phosphatidylglycerol phosphate phosphatase (n-C14:0) (PGPP140)
   H2O + Phosphatidylglycerophosphate (ditetradecanoyl, n-C14:0) → Phosphatidylglycerol (ditetradecanoyl, n-C14:0) + phosphate  (cytosol)
   Genes: Lelliottia_amnigena_S47_bc47__testmultiplegenomes.RAST.CDS.1121

13. Phosphatidylserine syntase (n-C14:0) (PSSA140)
   CDP-1,2-ditetradecanoylglycerol + L-serine → CMP + H+ + phosphatidylserine (ditetradecanoyl, n-C14:0)  (cytosol)
   Genes: Lelliottia_amnigena_S47_bc47__testmultiplegenomes.RAST.CDS.70

14. Phosphatidylserine decarboxylase (n-C14:0) (PSD140)
   H+ + phosphatidylserine (ditetradecanoyl, n-C14:0) → CO2 + phosphatidylethanolamine (ditetradecanoyl, n-C14:0)  (cytosol)
   Genes: Lelliottia_amnigena_S47_bc47__testmultiplegenomes.RAST.CDS.3456

15. diacylglycerol kinase (n-C14:1) (DAGK141)
   1,2-Diacyl-sn-glycerol (ditetradec-7-enoyl, n-C14:1) + ATP → ADP + H+ + 1,2-ditetradec-7-enoyl-sn-glycerol 3-phosphate  (cytosol)
   Genes: Lelliottia_amnigena_S47_bc47__testmultiplegenomes.RAST.CDS.3569

16. CDP-diacylglycerol synthetase (n-C14:1) (DASYN141), EC 2.7.7.41
   CTP + H+ + 1,2-ditetradec-7-enoyl-sn-glycerol 3-phosphate → CDP-1,2-ditetradec-7-enoylglycerol + Diphosphate  (cytosol)
   Genes: Lelliottia_amnigena_S47_bc47__testmultiplegenomes.RAST.CDS.3013 or Lelliottia_amnigena_S47_bc47__testmultiplegenomes.RAST.CDS.3012

17. CDP-Diacylglycerol pyrophostatase (n-C14:1) (CDAPPA141), EC 3.6.1.26
   CDP-1,2-ditetradec-7-enoylglycerol + H2O → CMP + 2 H+ + 1,2-ditetradec-7-enoyl-sn-glycerol 3-phosphate  (cytosol)
   Genes: Lelliottia_amnigena_S47_bc47__testmultiplegenomes.RAST.CDS.4014

18. Phosphatidylglycerol synthase (n-C14:1) (PGSA141)
   CDP-1,2-ditetradec-7-enoylglycerol + Glycerol 3-phosphate → CMP + H+ + Phosphatidylglycerophosphate (ditetradec-7-enoyl, n-C14:1)  (cytosol)
   Genes: Lelliottia_amnigena_S47_bc47__testmultiplegenomes.RAST.CDS.754

19. phosphatidylglycerol phosphate phosphatase (n-C14:1) (PGPP141)
   H2O + Phosphatidylglycerophosphate (ditetradec-7-enoyl, n-C14:1) → Phosphatidylglycerol (ditetradec-7-enoyl, n-C14:1) + phosphate  (cytosol)
   Genes: Lelliottia_amnigena_S47_bc47__testmultiplegenomes.RAST.CDS.1121

20. Phosphatidylserine syntase (n-C14:1) (PSSA141)
   CDP-1,2-ditetradec-7-enoylglycerol + L-serine → CMP + H+ + phosphatidylserine (ditetradec-7-enoyl, n-C14:1)  (cytosol)
   Genes: Lelliottia_amnigena_S47_bc47__testmultiplegenomes.RAST.CDS.70

21. Phosphatidylserine decarboxylase (n-C14:1) (PSD141)
   H+ + phosphatidylserine (ditetradec-7-enoyl, n-C14:1) → CO2 + phosphatidylethanolamine (ditetradec-7-enoyl, n-C14:1)  (cytosol)
   Genes: Lelliottia_amnigena_S47_bc47__testmultiplegenomes.RAST.CDS.3456

22. diacylglycerol kinase (n-C16:0) (DAGK160), EC 2.7.1.107
   1,2-Diacyl-sn-glycerol (dihexadecanoyl, n-C16:0) + ATP → ADP + H+ + 1,2-dihexadecanoyl-sn-glycerol 3-phosphate  (cytosol)
   Genes: Lelliottia_amnigena_S47_bc47__testmultiplegenomes.RAST.CDS.3569

23. CDP-diacylglycerol synthetase (n-C16:0) (DASYN160), EC 2.7.7.41
   CTP + H+ + 1,2-dihexadecanoyl-sn-glycerol 3-phosphate → CDP-1,2-dihexadecanoylglycerol + Diphosphate  (cytosol)
   Genes: Lelliottia_amnigena_S47_bc47__testmultiplegenomes.RAST.CDS.3012 or Lelliottia_amnigena_S47_bc47__testmultiplegenomes.RAST.CDS.3013

24. CDP-Diacylglycerol pyrophostatase (n-C16:0) (CDAPPA160), EC 3.6.1.26
   CDP-1,2-dihexadecanoylglycerol + H2O → CMP + 2 H+ + 1,2-dihexadecanoyl-sn-glycerol 3-phosphate  (cytosol)
   Genes: Lelliottia_amnigena_S47_bc47__testmultiplegenomes.RAST.CDS.4014

25. Phosphatidylglycerol synthase (n-C16:0) (PGSA160), EC 2.7.8.5
   CDP-1,2-dihexadecanoylglycerol + Glycerol 3-phosphate → CMP + H+ + Phosphatidylglycerophosphate (dihexadecanoyl, n-C16:0)  (cytosol)
   Genes: Lelliottia_amnigena_S47_bc47__testmultiplegenomes.RAST.CDS.754

26. phosphatidylglycerol phosphate phosphatase (n-C16:0) (PGPP160), EC 3.1.3.27
   H2O + Phosphatidylglycerophosphate (dihexadecanoyl, n-C16:0) → Phosphatidylglycerol (dihexadecanoyl, n-C16:0) + phosphate  (cytosol)
   Genes: Lelliottia_amnigena_S47_bc47__testmultiplegenomes.RAST.CDS.1121

27. Phosphatidylserine syntase (n-C16:0) (PSSA160), EC 2.7.8.8
   CDP-1,2-dihexadecanoylglycerol + L-serine → CMP + H+ + phosphatidylserine (dihexadecanoyl, n-C16:0)  (cytosol)
   Genes: Lelliottia_amnigena_S47_bc47__testmultiplegenomes.RAST.CDS.70

28. Phosphatidylserine decarboxylase (n-C16:0) (PSD160), EC 4.1.1.65
   H+ + phosphatidylserine (dihexadecanoyl, n-C16:0) → CO2 + phosphatidylethanolamine (dihexadecanoyl, n-C16:0)  (cytosol)
   Genes: Lelliottia_amnigena_S47_bc47__testmultiplegenomes.RAST.CDS.3456

29. diacylglycerol kinase (n-C16:1) (DAGK161)
   1,2-Diacyl-sn-glycerol (dihexadec-9-enoyl, n-C16:1) + ATP → ADP + H+ + 1,2-dihexadec-9-enoyl-sn-glycerol 3-phosphate  (cytosol)
   Genes: Lelliottia_amnigena_S47_bc47__testmultiplegenomes.RAST.CDS.3569

30. CDP-diacylglycerol synthetase (n-C16:1) (DASYN161), EC 2.7.7.41
   CTP + H+ + 1,2-dihexadec-9-enoyl-sn-glycerol 3-phosphate → CDP-1,2-dihexadec-9-enoylglycerol + Diphosphate  (cytosol)
   Genes: Lelliottia_amnigena_S47_bc47__testmultiplegenomes.RAST.CDS.3013 or Lelliottia_amnigena_S47_bc47__testmultiplegenomes.RAST.CDS.3012

31. CDP-Diacylglycerol pyrophostatase (n-C16:1) (CDAPPA161), EC 3.6.1.26
   CDP-1,2-dihexadec-9-enoylglycerol + H2O → CMP + 2 H+ + 1,2-dihexadec-9-enoyl-sn-glycerol 3-phosphate  (cytosol)
   Genes: Lelliottia_amnigena_S47_bc47__testmultiplegenomes.RAST.CDS.4014

32. Phosphatidylglycerol synthase (n-C16:1) (PGSA161), EC 2.7.8.5
   CDP-1,2-dihexadec-9-enoylglycerol + Glycerol 3-phosphate → CMP + H+ + Phosphatidylglycerophosphate (dihexadec-9-enoyl, n-C16:1)  (cytosol)
   Genes: Lelliottia_amnigena_S47_bc47__testmultiplegenomes.RAST.CDS.754

33. phosphatidylglycerol phosphate phosphatase (n-C16:1) (PGPP161), EC 3.1.3.27
   H2O + Phosphatidylglycerophosphate (dihexadec-9-enoyl, n-C16:1) → Phosphatidylglycerol (dihexadec-9-enoyl, n-C16:1) + phosphate  (cytosol)
   Genes: Lelliottia_amnigena_S47_bc47__testmultiplegenomes.RAST.CDS.1121

34. Phosphatidylserine syntase (n-C16:1) (PSSA161), EC 2.7.8.8
   CDP-1,2-dihexadec-9-enoylglycerol + L-serine → CMP + H+ + phosphatidylserine (dihexadec-9-enoyl, n-C16:1)  (cytosol)
   Genes: Lelliottia_amnigena_S47_bc47__testmultiplegenomes.RAST.CDS.70

35. Phosphatidylserine decarboxylase (n-C16:1) (PSD161), EC 4.1.1.65
   H+ + phosphatidylserine (dihexadec-9-enoyl, n-C16:1) → CO2 + phosphatidylethanolamine (dihexadec-9enoyl, n-C16:1)  (cytosol)
   Genes: Lelliottia_amnigena_S47_bc47__testmultiplegenomes.RAST.CDS.3456

36. diacylglycerol kinase (n-C18:0) (DAGK180)
   1,2-Diacyl-sn-glycerol (dioctadecanoyl, n-C18:0) + ATP → ADP + H+ + 1,2-dioctadecanoyl-sn-glycerol 3-phosphate  (cytosol)
   Genes: Lelliottia_amnigena_S47_bc47__testmultiplegenomes.RAST.CDS.3569

37. CDP-diacylglycerol synthetase (n-C18:0) (DASYN180), EC 2.7.7.41
   CTP + H+ + 1,2-dioctadecanoyl-sn-glycerol 3-phosphate → CDP-1,2-dioctadecanoylglycerol + Diphosphate  (cytosol)
   Genes: Lelliottia_amnigena_S47_bc47__testmultiplegenomes.RAST.CDS.3013 or Lelliottia_amnigena_S47_bc47__testmultiplegenomes.RAST.CDS.3012

38. CDP-Diacylglycerol pyrophostatase (n-C18:0) (CDAPPA180), EC 3.6.1.26
   CDP-1,2-dioctadecanoylglycerol + H2O → CMP + 2 H+ + 1,2-dioctadecanoyl-sn-glycerol 3-phosphate  (cytosol)
   Genes: Lelliottia_amnigena_S47_bc47__testmultiplegenomes.RAST.CDS.4014

39. Phospholipase A1 (phosphatidate, n-C18:0) (PLIPA1A180)
   H2O + 1,2-dioctadecanoyl-sn-glycerol 3-phosphate → 2-octadecanoyl-sn-glycerol 3-phosphate + octadecanoate (n-C18:0)  (cytosol)
   Genes: Lelliottia_amnigena_S47_bc47__testmultiplegenomes.RAST.CDS.4112 or Lelliottia_amnigena_S47_bc47__testmultiplegenomes.RAST.CDS.4113

40. Lysophospholipase L2 (2-acylglycerophosphotidate, n-C18:0) (LPLIPAL2A180), EC 3.1.1.5
   2-octadecanoyl-sn-glycerol 3-phosphate + H2O → Glycerol 3-phosphate + 2 H+ + octadecanoate (n-C18:0)  (cytosol)
   Genes: Lelliottia_amnigena_S47_bc47__testmultiplegenomes.RAST.CDS.4118 or Lelliottia_amnigena_S47_bc47__testmultiplegenomes.RAST.CDS.4117

41. glycerol-3-phosphate acyltransferase (C12:0) (G3PAT120), EC 2.3.1.15
   Dodecanoyl-ACP (n-C12:0ACP) + Glycerol 3-phosphate → 1-acyl-sn-glycerol 3-phosphate(2-) + acyl carrier protein  (cytosol)
   Genes: (Lelliottia_amnigena_S47_bc47__testmultiplegenomes.RAST.CDS.3572 or Lelliottia_amnigena_S47_bc47__testmultiplegenomes.RAST.CDS.3570 or Lelliottia_amnigena_S47_bc47__testmultiplegenomes.RAST.CDS.3571) or Lelliottia_amnigena_S47_bc47__testmultiplegenomes.RAST.CDS.2073

42. Lysophospholipase L1 (2-acylglycerophosphotidate, n-C12:0) (LPLIPAL1A120)
   1-acyl-sn-glycerol 3-phosphate(2-) + H2O → laurate + Glycerol 3-phosphate + H+  (cytosol)
   Genes: Lelliottia_amnigena_S47_bc47__testmultiplegenomes.RAST.CDS.4118 or Lelliottia_amnigena_S47_bc47__testmultiplegenomes.RAST.CDS.4117

43. glycerol-3-phosphate acyltransferase (C14:0) (G3PAT140), EC 2.3.1.15
   Glycerol 3-phosphate + Myristoyl-ACP (n-C14:0ACP) → 1-tetradecanoyl-sn-glycerol 3-phosphate + acyl carrier protein  (cytosol)
   Genes: Lelliottia_amnigena_S47_bc47__testmultiplegenomes.RAST.CDS.3572 or Lelliottia_amnigena_S47_bc47__testmultiplegenomes.RAST.CDS.3571 or Lelliottia_amnigena_S47_bc47__testmultiplegenomes.RAST.CDS.3570

44. 1-tetradecanoyl-sn-glycerol 3-phosphate O-acyltransferase (n-C14:0) (AGPAT140), EC 2.3.1.51
   1-tetradecanoyl-sn-glycerol 3-phosphate + Myristoyl-ACP (n-C14:0ACP) → acyl carrier protein + 1,2-ditetradecanoyl-sn-glycerol 3-phosphate  (cytosol)
   Genes: Lelliottia_amnigena_S47_bc47__testmultiplegenomes.RAST.CDS.4716 or Lelliottia_amnigena_S47_bc47__testmultiplegenomes.RAST.CDS.4715

45. hexadecanoyl-ACP[acyl-carrier-protein] transferase (PMTCOATA)
   CoA + Palmitoyl-ACP (n-C16:0ACP) ⇌ acyl carrier protein + Palmitoyl-CoA (n-C16:0CoA)  (cytosol)
   Genes: Lelliottia_amnigena_S47_bc47__testmultiplegenomes.RAST.CDS.2075 or Lelliottia_amnigena_S47_bc47__testmultiplegenomes.RAST.CDS.4357 or Lelliottia_amnigena_S47_bc47__testmultiplegenomes.RAST.CDS.4356

46. stearyl-ACP[acyl-carrier-protein] transferase (STCOATA)
   CoA + Octadecanoyl-ACP (n-C18:0ACP) ⇌ acyl carrier protein + Stearoyl-CoA (n-C18:0CoA)  (cytosol)
   Genes: Lelliottia_amnigena_S47_bc47__testmultiplegenomes.RAST.CDS.4356 or Lelliottia_amnigena_S47_bc47__testmultiplegenomes.RAST.CDS.4357 or Lelliottia_amnigena_S47_bc47__testmultiplegenomes.RAST.CDS.2075

47. tetradecanoyl-ACP[acyl-carrier-protein] transferase (TDCOATA)
   CoA + Myristoyl-ACP (n-C14:0ACP) ⇌ acyl carrier protein + Tetradecanoyl-CoA (n-C14:0CoA)  (cytosol)
   Genes: Lelliottia_amnigena_S47_bc47__testmultiplegenomes.RAST.CDS.2075 or Lelliottia_amnigena_S47_bc47__testmultiplegenomes.RAST.CDS.4356 or Lelliottia_amnigena_S47_bc47__testmultiplegenomes.RAST.CDS.4357

48. Lysophospholipase L1 (2-acylglycerophosphotidate, n-C14:0) (LPLIPAL1A140)
   1-tetradecanoyl-sn-glycerol 3-phosphate + H2O → Glycerol 3-phosphate + H+ + tetradecanoate (n-C14:0)  (cytosol)
   Genes: Lelliottia_amnigena_S47_bc47__testmultiplegenomes.RAST.CDS.4117 or Lelliottia_amnigena_S47_bc47__testmultiplegenomes.RAST.CDS.4118

49. glycerol-3-phosphate acyltransferase (C14:1) (G3PAT141), EC 2.3.1.15
   Glycerol 3-phosphate + cis-tetradec-7-enoyl-[acyl-carrier protein] (n-C14:1) → 1-tetradec-7-enoyl-sn-glycerol 3-phosphate + acyl carrier protein  (cytosol)
   Genes: (Lelliottia_amnigena_S47_bc47__testmultiplegenomes.RAST.CDS.3570 or Lelliottia_amnigena_S47_bc47__testmultiplegenomes.RAST.CDS.3571 or Lelliottia_amnigena_S47_bc47__testmultiplegenomes.RAST.CDS.3572) or Lelliottia_amnigena_S47_bc47__testmultiplegenomes.RAST.CDS.2073

50. Lysophospholipase L1 (2-acylglycerophosphotidate, n-C14:1) (LPLIPAL1A141)
   1-tetradec-7-enoyl-sn-glycerol 3-phosphate + H2O → Glycerol 3-phosphate + H+ + tetradecenoate (n-C14:1)  (cytosol)
   Genes: Lelliottia_amnigena_S47_bc47__testmultiplegenomes.RAST.CDS.4117 or Lelliottia_amnigena_S47_bc47__testmultiplegenomes.RAST.CDS.4118

51. glycerol-3-phosphate acyltransferase (C16:0) (G3PAT160), EC 2.3.1.15
   Glycerol 3-phosphate + Palmitoyl-ACP (n-C16:0ACP) → 1-hexadecanoyl-sn-glycerol 3-phosphate + acyl carrier protein  (cytosol)
   Genes: (Lelliottia_amnigena_S47_bc47__testmultiplegenomes.RAST.CDS.3572 or Lelliottia_amnigena_S47_bc47__testmultiplegenomes.RAST.CDS.3570 or Lelliottia_amnigena_S47_bc47__testmultiplegenomes.RAST.CDS.3571) or Lelliottia_amnigena_S47_bc47__testmultiplegenomes.RAST.CDS.2073

52. Lysophospholipase L1 (2-acylglycerophosphotidate, n-C16:0) (LPLIPAL1A160)
   1-hexadecanoyl-sn-glycerol 3-phosphate + H2O → Glycerol 3-phosphate + H+ + Hexadecanoate (n-C16:0)  (cytosol)
   Genes: Lelliottia_amnigena_S47_bc47__testmultiplegenomes.RAST.CDS.4117 or Lelliottia_amnigena_S47_bc47__testmultiplegenomes.RAST.CDS.4118

53. glycerol-3-phosphate acyltransferase (C16:1) (G3PAT161), EC 2.3.1.15
   Glycerol 3-phosphate + cis-hexadec-9-enoyl-[acyl-carrier protein] (n-C16:1) → 1-hexadec-9-enoyl-sn-glycerol 3-phosphate + acyl carrier protein  (cytosol)
   Genes: Lelliottia_amnigena_S47_bc47__testmultiplegenomes.RAST.CDS.3570 or Lelliottia_amnigena_S47_bc47__testmultiplegenomes.RAST.CDS.3571 or Lelliottia_amnigena_S47_bc47__testmultiplegenomes.RAST.CDS.3572

54. Lysophospholipase L1 (2-acylglycerophosphotidate, n-C16:1) (LPLIPAL1A161)
   1-hexadec-9-enoyl-sn-glycerol 3-phosphate + H2O → Glycerol 3-phosphate + H+ + Hexadecenoate (n-C16:1)  (cytosol)
   Genes: Lelliottia_amnigena_S47_bc47__testmultiplegenomes.RAST.CDS.4117 or Lelliottia_amnigena_S47_bc47__testmultiplegenomes.RAST.CDS.4118

55. glycerol-3-phosphate acyltransferase (C18:0) (G3PAT180), EC 2.3.1.15
   Glycerol 3-phosphate + Octadecanoyl-ACP (n-C18:0ACP) → 1-octadecanoyl-sn-glycerol 3-phosphate + acyl carrier protein  (cytosol)
   Genes: Lelliottia_amnigena_S47_bc47__testmultiplegenomes.RAST.CDS.3572 or Lelliottia_amnigena_S47_bc47__testmultiplegenomes.RAST.CDS.3571 or Lelliottia_amnigena_S47_bc47__testmultiplegenomes.RAST.CDS.3570

56. 1-octadecanoyl-sn-glycerol 3-phosphate O-acyltransferase (n-C18:0) (AGPAT180), EC 2.3.1.51
   1-octadecanoyl-sn-glycerol 3-phosphate + Octadecanoyl-ACP (n-C18:0ACP) → acyl carrier protein + 1,2-dioctadecanoyl-sn-glycerol 3-phosphate  (cytosol)

57. Lysophospholipase L1 (2-acylglycerophosphotidate, n-C18:0) (LPLIPAL1A180)
   1-octadecanoyl-sn-glycerol 3-phosphate + H2O → Glycerol 3-phosphate + H+ + octadecanoate (n-C18:0)  (cytosol)
   Genes: Lelliottia_amnigena_S47_bc47__testmultiplegenomes.RAST.CDS.4117 or Lelliottia_amnigena_S47_bc47__testmultiplegenomes.RAST.CDS.4118

58. glycerol-3-phosphate acyltransferase (C18:1) (G3PAT181), EC 2.3.1.15
   Glycerol 3-phosphate + cis-octadec-11-enoyl-[acyl-carrier protein] (n-C18:1) → 1-octadec-11-enoyl-sn-glycerol 3-phosphate + acyl carrier protein  (cytosol)
   Genes: Lelliottia_amnigena_S47_bc47__testmultiplegenomes.RAST.CDS.3572 or Lelliottia_amnigena_S47_bc47__testmultiplegenomes.RAST.CDS.3570 or Lelliottia_amnigena_S47_bc47__testmultiplegenomes.RAST.CDS.3571

59. 1-octadec-7-enoyl-sn-glycerol 3-phosphate O-acyltransferase (n-C18:1) (AGPAT181), EC 2.3.1.51
   1-octadec-11-enoyl-sn-glycerol 3-phosphate + cis-octadec-11-enoyl-[acyl-carrier protein] (n-C18:1) → acyl carrier protein + 1,2-dioctadec-11-enoyl-sn-glycerol 3-phosphate  (cytosol)
   Genes: Lelliottia_amnigena_S47_bc47__testmultiplegenomes.RAST.CDS.4715 or Lelliottia_amnigena_S47_bc47__testmultiplegenomes.RAST.CDS.4716

60. CDP-diacylglycerol synthetase (n-C18:1) (DASYN181), EC 2.7.7.41
   CTP + H+ + 1,2-dioctadec-11-enoyl-sn-glycerol 3-phosphate → CDP-1,2-dioctadec-11-enoylglycerol + Diphosphate  (cytosol)
   Genes: Lelliottia_amnigena_S47_bc47__testmultiplegenomes.RAST.CDS.3012 or Lelliottia_amnigena_S47_bc47__testmultiplegenomes.RAST.CDS.3013

61. CDP-Diacylglycerol pyrophostatase (n-C18:1) (CDAPPA181), EC 3.6.1.26
   CDP-1,2-dioctadec-11-enoylglycerol + H2O → CMP + 2 H+ + 1,2-dioctadec-11-enoyl-sn-glycerol 3-phosphate  (cytosol)
   Genes: Lelliottia_amnigena_S47_bc47__testmultiplegenomes.RAST.CDS.4014

62. Phosphatidylglycerol synthase (n-C18:1) (PGSA181), EC 2.7.8.5
   CDP-1,2-dioctadec-11-enoylglycerol + Glycerol 3-phosphate → CMP + H+ + Phosphatidylglycerophosphate (dioctadec-11-enoyl, n-C18:1)  (cytosol)
   Genes: Lelliottia_amnigena_S47_bc47__testmultiplegenomes.RAST.CDS.754

63. phosphatidylglycerol phosphate phosphatase (n-C18:1) (PGPP181), EC 3.1.3.27
   H2O + Phosphatidylglycerophosphate (dioctadec-11-enoyl, n-C18:1) → Phosphatidylglycerol (dioctadec-11-enoyl, n-C18:1) + phosphate  (cytosol)
   Genes: Lelliottia_amnigena_S47_bc47__testmultiplegenomes.RAST.CDS.1121

64. Phosphatidylserine syntase (n-C18:1) (PSSA181), EC 2.7.8.8
   CDP-1,2-dioctadec-11-enoylglycerol + L-serine → CMP + H+ + phosphatidylserine (dioctadec-11-enoyl, n-C18:1)  (cytosol)
   Genes: Lelliottia_amnigena_S47_bc47__testmultiplegenomes.RAST.CDS.70

65. Phosphatidylserine decarboxylase (n-C18:1) (PSD181), EC 4.1.1.65
   H+ + phosphatidylserine (dioctadec-11-enoyl, n-C18:1) → CO2 + phosphatidylethanolamine (dioctadec-11-enoyl, n-C18:1)  (cytosol)
   Genes: Lelliottia_amnigena_S47_bc47__testmultiplegenomes.RAST.CDS.3456

66. Lysophospholipase L1 (2-acylglycerophosphotidate, n-C18:1) (LPLIPAL1A181)
   1-octadec-11-enoyl-sn-glycerol 3-phosphate + H2O → Glycerol 3-phosphate + H+ + octadecenoate (n-C18:1)  (cytosol)
   Genes: Lelliottia_amnigena_S47_bc47__testmultiplegenomes.RAST.CDS.4118 or Lelliottia_amnigena_S47_bc47__testmultiplegenomes.RAST.CDS.4117

67. anteisopentadecanoyl-glycerol-3-phosphate O-acyltransferase (G3PATAI15)
   fa4coa,Anteiso-C15:0 CoA Anteisopentadecanoyl-CoA + Glycerol 3-phosphate + H+ → 1-anteisopentadecanoyl-sn-glycerol 3-phosphate (12-methyl-tetradecanoyl, anteiso-C15) + CoA  (cytosol)
   Genes: Lelliottia_amnigena_S47_bc47__testmultiplegenomes.RAST.CDS.3570 or Lelliottia_amnigena_S47_bc47__testmultiplegenomes.RAST.CDS.3571 or Lelliottia_amnigena_S47_bc47__testmultiplegenomes.RAST.CDS.3572

68. anteisoheptadecanoyl-glycerol-3-phosphate O-acyltransferase (G3PATAI17)
   fa12coa,Anteiso-C17:0 CoA Anteisoheptadecanoyl-CoA + Glycerol 3-phosphate → 1-anteisoheptadecanoyl-sn-glycerol 3-phosphate (14-methyl-hexadecanoyl, anteiso-C17) + CoA  (cytosol)
   Genes: Lelliottia_amnigena_S47_bc47__testmultiplegenomes.RAST.CDS.3571 or Lelliottia_amnigena_S47_bc47__testmultiplegenomes.RAST.CDS.3570 or Lelliottia_amnigena_S47_bc47__testmultiplegenomes.RAST.CDS.3572

69. isotetradecanoyl-glycerol-3-phosphate O-acyltransferase (G3PATI14)
   Glycerol 3-phosphate + H+ + fa1coa,Iso-C14:0 CoA Isotetradecanoyl-CoA → 1-isotetradecanoyl-sn-glycerol 3-phosphate (12-methyl-tridecanoyl, iso-C14) + CoA  (cytosol)
   Genes: Lelliottia_amnigena_S47_bc47__testmultiplegenomes.RAST.CDS.3570 or Lelliottia_amnigena_S47_bc47__testmultiplegenomes.RAST.CDS.3571 or Lelliottia_amnigena_S47_bc47__testmultiplegenomes.RAST.CDS.3572

70. isopentadecanoyl-glycerol-3-phosphate O-acyltransferase (G3PATI15)
   Glycerol 3-phosphate + H+ + fa3coa,Iso-C15:0 CoA Isopentadecanoyl-CoA → 1-isopentadecanoyl-sn-glycerol 3-phosphate (13-methyl-tetradecanoyl, iso-C15) + CoA  (cytosol)
   Genes: Lelliottia_amnigena_S47_bc47__testmultiplegenomes.RAST.CDS.3572 or Lelliottia_amnigena_S47_bc47__testmultiplegenomes.RAST.CDS.3570 or Lelliottia_amnigena_S47_bc47__testmultiplegenomes.RAST.CDS.3571

71. isohexadecanoyl-glycerol-3-phosphate O-acyltransferase (G3PATI16)
   Glycerol 3-phosphate + H+ + fa6coa,Iso-C16:0 CoA Isohexadecanoyl-CoA → 1-isohexadecanoyl-sn-glycerol 3-phosphate (14-methyl-pentadecanoyl, iso-C16) + CoA  (cytosol)
   Genes: Lelliottia_amnigena_S47_bc47__testmultiplegenomes.RAST.CDS.3572 or Lelliottia_amnigena_S47_bc47__testmultiplegenomes.RAST.CDS.3570 or Lelliottia_amnigena_S47_bc47__testmultiplegenomes.RAST.CDS.3571

72. isoheptadecanoyl-glycerol-3-phosphate O-acyltransferase (G3PATI17)
   Glycerol 3-phosphate + fa11coa, Iso-C17:0 CoA Isoheptadecanoyl-CoA → 1-isoheptadecanoyl-sn-glycerol 3-phosphate (15-methyl-hexadecanoyl, iso-C17) + CoA  (cytosol)
   Genes: Lelliottia_amnigena_S47_bc47__testmultiplegenomes.RAST.CDS.3570 or Lelliottia_amnigena_S47_bc47__testmultiplegenomes.RAST.CDS.3571 or Lelliottia_amnigena_S47_bc47__testmultiplegenomes.RAST.CDS.3572

73. Glycerol-3-Phosphate Dehydrogenase (NAD) (G3PD1), EC 1.1.1.8, 1.1.1.94
   Glycerol 3-phosphate + NAD+ ⇌ Dihydroxyacetone phosphate + H+ + NADH  (cytosol)
   Genes: Lelliottia_amnigena_S47_bc47__testmultiplegenomes.RAST.CDS.3726 or Lelliottia_amnigena_S47_bc47__testmultiplegenomes.RAST.CDS.3725

74. Alkaline Phosphatase (ALKP), EC 3.1.3, 3.1.3.1, 3.1.3.2
   Dihydroxyacetone phosphate + H2O → glycerone + phosphate  (cytosol)
   Genes: Lelliottia_amnigena_S47_bc47__testmultiplegenomes.RAST.CDS.2904 or Lelliottia_amnigena_S47_bc47__testmultiplegenomes.RAST.CDS.2903

75. dihydroxyacetone kinase (DHAK), EC 2.7.1.29
   ATP + glycerone → ADP + Dihydroxyacetone phosphate + H+  (cytosol)
   Genes: Lelliottia_amnigena_S47_bc47__testmultiplegenomes.RAST.CDS.4494

76. glycerol-3-phosphate dehydrogenase (NADP) (G3PD2), EC 1.1.1.94
   Glycerol 3-phosphate + NADP+ → Dihydroxyacetone phosphate + H+ + NADPH  (cytosol)
   Genes: Lelliottia_amnigena_S47_bc47__testmultiplegenomes.RAST.CDS.3726 or Lelliottia_amnigena_S47_bc47__testmultiplegenomes.RAST.CDS.3725

77. glycerol-3-phosphate dehydrogenase (ubiquinone-8) (G3PD5)
   Glycerol 3-phosphate + Ubiquinone-8 → Dihydroxyacetone phosphate + Ubiquinol-8  (cytosol)
   Genes: Lelliottia_amnigena_S47_bc47__testmultiplegenomes.RAST.CDS.4278 or Lelliottia_amnigena_S47_bc47__testmultiplegenomes.RAST.CDS.351 or (Lelliottia_amnigena_S47_bc47__testmultiplegenomes.RAST.CDS.353 and Lelliottia_amnigena_S47_bc47__testmultiplegenomes.RAST.CDS.352)

78. glycerol-3-phosphate dehydrogenase (menaquinone-8) (G3PD6)
   Glycerol 3-phosphate + Menaquinone 8 → Dihydroxyacetone phosphate + Menaquinol 8  (cytosol)
   Genes: Lelliottia_amnigena_S47_bc47__testmultiplegenomes.RAST.CDS.4278 or (Lelliottia_amnigena_S47_bc47__testmultiplegenomes.RAST.CDS.353 and Lelliottia_amnigena_S47_bc47__testmultiplegenomes.RAST.CDS.352)

79. glycerol-3-phosphate dehydrogenase (demethylmenaquinone-8) (G3PD7), EC 1.1.99.5
   2-Demethylmenaquinone 8 + Glycerol 3-phosphate → 2-Demethylmenaquinol 8 + Dihydroxyacetone phosphate  (cytosol)
   Genes: Lelliottia_amnigena_S47_bc47__testmultiplegenomes.RAST.CDS.4278 or (Lelliottia_amnigena_S47_bc47__testmultiplegenomes.RAST.CDS.352 and Lelliottia_amnigena_S47_bc47__testmultiplegenomes.RAST.CDS.353)

80. glycerol 3 phosphate dehydrogenase FAD irreversible (G3PD8i)
   FAD + Glycerol 3-phosphate → Dihydroxyacetone phosphate + FADH2  (cytosol)
   Genes: Lelliottia_amnigena_S47_bc47__testmultiplegenomes.RAST.CDS.353 or Lelliottia_amnigena_S47_bc47__testmultiplegenomes.RAST.CDS.352 or Lelliottia_amnigena_S47_bc47__testmultiplegenomes.RAST.CDS.4278

81. Phosphatidylglycerol synthase (n-C18:0) (PGSA180), EC 2.7.8.5
   CDP-1,2-dioctadecanoylglycerol + Glycerol 3-phosphate → CMP + H+ + Phosphatidylglycerophosphate (dioctadecanoyl, n-C18:0)  (cytosol)
   Genes: Lelliottia_amnigena_S47_bc47__testmultiplegenomes.RAST.CDS.754